Receptor: CD200
Organism: Sus scrofa

Ligands in cell-cell communication lists:
CD200R1: listed by ConnectomeDB2025; inferred from the human pair; PMID 12960329